Lysine metabolism in Bacteroides rodentium JCM 16496
Subsystem of AGORA2 Bacteroides rodentium JCM 16496, a genome-scale metabolic model of Bacteroides rodentium JCM 16496, version 2.01. It holds 5 reactions and 7 genes.

1. L,L-diaminopimelate aminotransferase, EC 2.6.1.83
   LL-2,6-Diaminoheptanedioate + 2-Oxoglutarate ⇌ L-glutamate + Water + proton + 2,3,4,5-Tetrahydrodipicolinate  (cytosol)
   Genes: Bacteroides_rodentium_JCM_16496__.RAST.CDS.4611

2. diaminopimelate epimerase, EC 5.1.1.7
   LL-2,6-Diaminoheptanedioate ⇌ meso-2,6-Diaminoheptanedioate  (cytosol)
   Genes: Bacteroides_rodentium_JCM_16496__.RAST.CDS.4609 or Bacteroides_rodentium_JCM_16496__.RAST.CDS.4610

3. diaminopimelate decarboxylase, EC 4.1.1.20
   meso-2,6-Diaminoheptanedioate + proton → Carbon dioxide + L-lysine  (cytosol)
   Genes: Bacteroides_rodentium_JCM_16496__.RAST.CDS.2891

4. Lysine 2,3-aminomutase (EC 5.4.3.2)
   L-lysine ⇌ (3S)-3,6-Diaminohexanoate  (cytosol)
   Genes: Bacteroides_rodentium_JCM_16496__.RAST.CDS.1946 or Bacteroides_rodentium_JCM_16496__.RAST.CDS.1945 or Bacteroides_rodentium_JCM_16496__.RAST.CDS.1947

5. L-2-Amino-6-oxopimelate conversion to 2,3,4,5-Tetrahydrodipicolinate (spontaneous)
   L-2-Amino-6-oxopimelate → Water + proton + 2,3,4,5-Tetrahydrodipicolinate  (cytosol)